One subsystem of EMBL GEMs Silicibacter lacuscaerulensis ITI 1157, a genome-scale metabolic model of Silicibacter lacuscaerulensis ITI 1157: 6 reactions and 5 genes.
The model file names no subsystems; reactions are grouped by the subsystem or pathway that their identifiers have in BiGG, VMH, KEGG or MetaCyc, so a group may be only a fragment of its pathway.

- CoA + 4 H+ + O-Succinylbenzoyl-CoA <-> Succinyl-CoA + Benzoyl-CoA in the cytosol. Benzoylsuccinyl-CoA thiolase, no gene assigned.
- H2O + NAD+ + Benzaldehyde -> 2 H+ + NADH + Benzoate in the cytosol. Benzaldehyde dehydrogenase (EC 1.2.1.29), encoded by WP_005977021.1.
- ATP + CoA + 4 H+ + Benzoate -> AMP + Diphosphate + Benzoyl-CoA in the cytosol. Benzoate CoA ligase (EC 6.2.1.25), encoded by WP_040633982.1.
- H2O + NAD+ + 4-Hydroxybenzaldehyde -> 4-Hydroxybenzoate + 2 H+ + NADH in the cytosol. VNDH 2 (EC 1.2.1.64), encoded by WP_005977021.1.
- 4-Hydroxybenzoate + ATP + CoA -> AMP + Diphosphate + 4 hydroxybenoyl CoA in the cytosol. 4-hydroxybenzoate--coenzyme A ligase (EC 6.2.1.27), encoded by WP_040633982.1.
- 6 H+ + 4 hydroxybenoyl CoA + Ferredoxin (reduced form 4:2) -> H2O + Benzoyl-CoA + Ferredoxin (oxidized form 4:2) in the cytosol. 4-hydroxybenzoylCoA reducatse, encoded by WP_005978469.1 and WP_005978472.1 and WP_005978475.1.

Subsystem: Aromatic Compound degradation